Oxidoreductases: acting on a peroxide as acceptor (EC 1.11) in the metabolic network seed_Seed224308_1 of Bacillus subtilis (strain 168)

- hydrogen peroxide reductase (thioredoxin) (rxn09296): H2O2 + Thioredoxin => trdox + 2 H2O [cytoplasm]. Genes: (peg.2007 and peg.2152) or (peg.2007 and peg.2853) or (peg.2007 and peg.3282) or (peg.2007 and peg.455) or (peg.2007 and peg.551). EC 1.11.1.-
- hydrogen-peroxide:hydrogen-peroxide oxidoreductase (rxn00006): 2 H2O2 => O2 + 2 H2O [cytoplasm]. Genes: peg.881 or peg.3910 or peg.3868. EC 1.11.1.6, 1.11.1.21
